One subsystem of EMBL GEMs Bacillus ligniniphilus L1, a genome-scale metabolic model of Bacillus ligniniphilus L1: 19 reactions and 19 genes.
The model file names no subsystems; reactions are grouped by the subsystem or pathway that their identifiers have in BiGG, VMH, KEGG or MetaCyc, so a group may be only a fragment of its pathway.

- H2O + (S)-3-Hydroxyisobutyryl-CoA → CoA + H+ + 3-Hydroxy-2-methylpropanoate in the cytosol. 3-hydroxyisobutyryl-CoA hydrolase (EC 3.1.2.4), encoded by WP_017727193.1.
- H+ + 2 Pyruvate → (S)-2-Acetolactate + CO2 in the cytosol. Acetolactate synthase (EC 2.2.1.6), encoded by WP_017726684.1 and WP_017726685.1.
- (R)-2,3-Dihydroxy-3-methylbutanoate + NADP+ ⇌ (S)-2-Acetolactate + H+ + NADPH in the cytosol. Ketol-acid reductoisomerase (2,3-dihydroxy-3-methylbutanoate) (EC 1.1.1.86), encoded by WP_017726686.1 or WP_017727537.1 or WP_017727650.1.
- O2 + 2 Isobutyryl-CoA → 2 H2O + 2 2-Methylprop-2-enoyl-CoA in the cytosol. Acyl CoA dehydrogenase  isobutyryl CoA (EC 1.3.99.2), encoded by WP_017726352.1 or WP_017727625.1 or WP_017728719.1.
- (R)-2,3-Dihydroxy-3-methylbutanoate → 3-Methyl-2-oxobutanoate + H2O in the cytosol. Dihydroxy-acid dehydratase (2,3-dihydroxy-3-methylbutanoate) (EC 4.2.1.9), encoded by WP_017726683.1 or WP_017728994.1.
- 3-Methyl-2-oxobutanoate + Acetyl-CoA + H2O → 3-Carboxy-3-hydroxy-4-methylpentanoate + CoA + H+ in the cytosol. 2-isopropylmalate synthase (EC 2.3.3.13), encoded by WP_017726687.1.
- 2-Isopropylmaleate + H2O ⇌ 3-Carboxy-3-hydroxy-4-methylpentanoate in the cytosol. 2-isopropylmalate hydratase (EC 4.2.1.33), encoded by WP_017726690.1 and WP_017726691.1.
- H2O + NAD+ + L-Valine ⇌ 3-Methyl-2-oxobutanoate + H+ + NADH + Ammonium in the cytosol. Valine dehydrogenase (EC 1.4.1.23, 1.4.1.9), encoded by WP_017727034.1.
- 2-Oxoglutarate + L-Valine ⇌ 3-Methyl-2-oxobutanoate + L-Glutamate in the cytosol. Valine transaminase (EC 2.6.1.6), encoded by WP_017727690.1.
- 2-Oxoglutarate + L-Isoleucine ⇌ (S)-3-Methyl-2-oxopentanoate + L-Glutamate in the cytosol. Isoleucine transaminase (EC 2.6.1.42), encoded by WP_017727690.1.
- 2-Oxoglutarate + L-Leucine ⇌ 4-Methyl-2-oxopentanoate + L-Glutamate in the cytosol. Leucine transaminase (EC 2.6.1.67), encoded by WP_017727690.1.
- H2O + L-Leucine + NAD+ ⇌ 4-Methyl-2-oxopentanoate + H+ + NADH + Ammonium in the cytosol. L leucine dehydrogenase (EC 1.4.1.9), encoded by WP_017727034.1.
- 3-Carboxy-2-hydroxy-4-methylpentanoate + NAD+ → 3-Carboxy-4-methyl-2-oxopentanoate + H+ + NADH in the cytosol. 3-isopropylmalate dehydrogenase (EC 1.1.1.85), encoded by WP_017726689.1.
- 3-Carboxy-4-methyl-2-oxopentanoate + H+ → 4-Methyl-2-oxopentanoate + CO2 in the cytosol. 2-Oxo-4-methyl-3-carboxypentanoate decarboxylation (EC 1.1.1.85), spontaneous (no gene).
- 3-Carboxy-2-hydroxy-4-methylpentanoate ⇌ 2-Isopropylmaleate + H2O in the cytosol. 3-isopropylmalate dehydratase (EC 4.2.1.33), encoded by WP_017726690.1 and WP_017726691.1.
- L-Threonine → 2-Oxobutanoate + Ammonium in the cytosol. L-threonine deaminase (EC 4.3.1.19), encoded by WP_017729419.1 or WP_026105090.1.
- 2-Oxobutanoate + H+ + Pyruvate → (S)-2-Aceto-2-hydroxybutanoate + CO2 in the cytosol. 2-aceto-2-hydroxybutanoate synthase (EC 2.2.1.6), encoded by WP_017726684.1 and WP_017726685.1.
- (S)-2-Aceto-2-hydroxybutanoate + H+ + NADPH ⇌ (R)-2,3-Dihydroxy-3-methylpentanoate + NADP+ in the cytosol. Ketol-acid reductoisomerase (2-Acetolactate) (EC 1.1.1.86), encoded by WP_017726686.1 or WP_017727537.1 or WP_017727650.1.
- (R)-2,3-Dihydroxy-3-methylpentanoate → (S)-3-Methyl-2-oxopentanoate + H2O in the cytosol. Dihydroxy-acid dehydratase (2,3-dihydroxy-3-methylpentanoate) (EC 4.2.1.9), encoded by WP_017726683.1 or WP_017728994.1.

Genes: WP_017727193.1, WP_017726684.1, WP_017726685.1, WP_017726352.1, WP_017727625.1, WP_017728719.1, WP_017726683.1, WP_017728994.1, WP_017727690.1, WP_017726689.1, WP_017726690.1, WP_017726691.1, WP_017726687.1, WP_017726686.1, WP_017727537.1, WP_017727650.1, WP_017727034.1, WP_017729419.1, WP_026105090.1

Subsystem: Valine, leucine, and isoleucine metabolism